Pathway: beta-Lactam resistance - Kluyvera sp. CRP
KEGG pathway klu01501
Organism: Kluyvera sp. CRP (Prokaryotes > Bacteria > Enterobacteria > Kluyvera)
Projected from a reference pathway through KEGG orthologs, so not all of it need apply to this organism.
Class: Human Diseases > Drug resistance: antimicrobial

The beta-lactam antibiotics are the most widely used group of antibiotics, which exert their effect by interfering with the structural crosslinking of peptidoglycans in bacterial cell walls. Over the past decades, a rapid increase in the number of beta-lactam-resistant clinical isolates is observed. Bacterial resistance to beta-lactam antibiotics can be achieved by any of the following strategies: producing inactivating enzymes called beta-lactamases, altering the beta-lactam targets of penicillin-binding proteins (PBPs), reducing transport of beta-lactams into the periplasmic space via changes in porins, and using the mechanisms for exclusion of beta-lactams by way of efflux pumps. Resistance may result from intrinsic properties of organisms, through gene mutations, and through plasmid- and transposon-specified genes.

## Interactions and regulation (reference wiring, genes placed by orthology)
Key: -> activation, -| inhibition, => induced expression, =| repressed expression, --- binding, -+- dissociation, ..> indirect effect, -/- lost interaction, ... state change.
K7B04_13585 [ompF] -> beta-Lactam antibiotics
beta-Lactam antibiotics -| mrcA; mrdA; K7B04_16290 [ftsI]/K7B04_00995 [ftsI]; the complex of acrB/K7B04_11845 [acrB] + acrA + tolC/K7B04_18150 [oprM]
beta-Lactam antibiotics -> ampG; oppA group (oppA, oppB, oppC, oppF, K7B04_16090 [oppA], K7B04_13735 [oppA], K7B04_18435 [oppD]) (indirect effect)
oppA group -> nagZ (indirect effect)
ampG -> nagZ (indirect effect)
K7B04_21775 [ompC] -> beta-Lactam antibiotics
blaCTX-M -| beta-Lactam antibiotics

## Genes
K7B04_13585: porin [K09476]
K7B04_21775: porin OmpC [K09475]
ampG (K7B04_11225): muropeptide MFS transporter AmpG [K08218]
nagZ (K7B04_16370): beta-N-acetylhexosaminidase [K01207; EC 3.2.1.52]
K7B04_16090: oligopeptide ABC transporter substrate-binding protein OppA [K15580]
oppA (K7B04_18450): oligopeptide ABC transporter substrate-binding protein OppA [K15580]
K7B04_13735: oligopeptide ABC transporter substrate-binding protein OppA [K15580]
oppB (K7B04_18445): oligopeptide ABC transporter permease OppB [K15581]
oppC (K7B04_18440): oligopeptide ABC transporter permease OppC [K15582]
K7B04_18435: ABC transporter ATP-binding protein [K15583]
oppF (K7B04_18430): murein tripeptide/oligopeptide ABC transporter ATP-binding protein OppF [K10823]
acrA (K7B04_11495): multidrug efflux RND transporter periplasmic adaptor subunit AcrA [K03585]
acrB (K7B04_11490): multidrug efflux RND transporter permease subunit AcrB [K18138]
K7B04_11845: efflux RND transporter permease subunit [K18138]
K7B04_18150: efflux transporter outer membrane subunit [K18139]
tolC (K7B04_08615): outer membrane channel protein TolC [K12340]
mrcA (K7B04_07085): peptidoglycan glycosyltransferase/peptidoglycan DD-transpeptidase MrcA [K05366; EC 2.4.99.28, 3.4.16.4]
mrdA (K7B04_12105): peptidoglycan DD-transpeptidase MrdA [K05515; EC 3.4.16.4]
mrdA (K7B04_19805): penicillin-binding protein 2 [K05515; EC 3.4.16.4]
K7B04_16290: peptidoglycan synthase [K03587; EC 3.4.16.4]
K7B04_00995: peptidoglycan glycosyltransferase FtsI [K03587; EC 3.4.16.4]
blaCTX-M (K7B04_22580): CTX-M family class A extended-spectrum beta-lactamase [K18767; EC 3.5.2.6]
